Pathway: Valine, leucine and isoleucine degradation - Saccharomyces cerevisiae (budding yeast)
KEGG pathway sce00280
Organism: Saccharomyces cerevisiae (budding yeast) (Eukaryotes > Fungi > Ascomycetes > Saccharomycetes)
Class: Metabolism > Amino acid metabolism

## Reactions
L-Leucine <=> 4-Methyl-2-oxopentanoate. L-Leucine + 2-Oxoglutarate <=> 4-Methyl-2-oxopentanoate + L-Glutamate (R01090, EC 2.6.1.42). Catalysed by branched-chain amino acid aminotransferase: BAT1 (YHR208W), BAT2 (YJR148W).
Enzyme N6-(dihydrolipoyl)lysine => Enzyme N6-(lipoyl)lysine. Enzyme N6-(dihydrolipoyl)lysine + NAD+ <=> Enzyme N6-(lipoyl)lysine + NADH + H+ (R07618, EC 1.8.1.4). Catalysed by dihydrolipoyl dehydrogenase: LPD1 (YFL018C).
2-Methylacetoacetyl-CoA => Propanoyl-CoA + Acetyl-CoA. Propanoyl-CoA + Acetyl-CoA <=> CoA + 2-Methylacetoacetyl-CoA (R00927, EC 2.3.1.16). Catalysed by acetyl-CoA acyltransferase 1: POT1 (YIL160C).
Acetyl-CoA <=> Acetoacetyl-CoA. 2 Acetyl-CoA <=> CoA + Acetoacetyl-CoA (R00238, EC 2.3.1.16, 2.3.1.9). Catalysed by acetyl-CoA C-acetyltransferase: ERG10 (YPL028W); acetyl-CoA acyltransferase 1: POT1.
Acetyl-CoA + Acetoacetyl-CoA => (S)-3-Hydroxy-3-methylglutaryl-CoA. (S)-3-Hydroxy-3-methylglutaryl-CoA + CoA <=> Acetyl-CoA + H2O + Acetoacetyl-CoA (R01978, EC 2.3.3.10). Catalysed by hydroxymethylglutaryl-CoA synthase: ERG13 (YML126C).
(S)-3-Hydroxyisobutyryl-CoA => (S)-3-Hydroxyisobutyrate. (S)-3-Hydroxyisobutyryl-CoA + H2O <=> CoA + (S)-3-Hydroxyisobutyrate (R05064, EC 3.1.2.4). Catalysed by 3-hydroxyisobutyryl-CoA hydrolase: EHD3 (YDR036C).
(S)-Methylmalonate semialdehyde => Methylmalonate. (S)-Methylmalonate semialdehyde + NAD+ + H2O <=> Methylmalonate + NADH + H+ (R03869, EC 1.2.1.3). Catalysed by aldehyde dehydrogenase (NAD+): ALD5 (YER073W), HFD1 (YMR110C), ALD3 (YMR169C), ALD2 (YMR170C), ALD4 (YOR374W), ALD6 (YPL061W).
L-Valine <=> 3-Methyl-2-oxobutanoic acid. L-Valine + 2-Oxoglutarate <=> 3-Methyl-2-oxobutanoic acid + L-Glutamate (R01214, EC 2.6.1.42). Catalysed by branched-chain amino acid aminotransferase: BAT1, BAT2.
L-Isoleucine <=> (S)-3-Methyl-2-oxopentanoic acid. L-Isoleucine + 2-Oxoglutarate <=> (S)-3-Methyl-2-oxopentanoic acid + L-Glutamate (R02199, EC 2.6.1.42). Catalysed by branched-chain amino acid aminotransferase: BAT1, BAT2.
L-3-Aminoisobutanoate <=> (S)-Methylmalonate semialdehyde. L-3-Aminoisobutanoate + 2-Oxoglutarate <=> (S)-Methylmalonate semialdehyde + L-Glutamate (R04188, EC 2.6.1.22). Catalysed by 4-aminobutyrate aminotransferase / (S)-3-amino-2-methylpropionate transaminase: UGA1 (YGR019W).

## Compounds on the reference map, across all species
Acetyl-CoA; Thiamin diphosphate; Succinyl-CoA; Propanoyl-CoA; L-Leucine; 3-Methyl-2-oxobutanoic acid; Acetoacetate; L-Valine; 4-Methyl-2-oxopentanoate; Acetoacetyl-CoA; 2-Methyl-3-oxopropanoate; (S)-3-Hydroxy-3-methylglutaryl-CoA; L-Isoleucine; 2-Methylpropanoyl-CoA; (S)-3-Methyl-2-oxopentanoic acid; (S)-Methylmalonyl-CoA; (R)-3-Amino-2-methylpropanoate; (R)-Methylmalonyl-CoA; Methylmalonate; 3-Methylbutanoyl-CoA; 3-Methylcrotonyl-CoA; 3-Methylglutaconyl-CoA; L-3-Aminoisobutanoate; 2-Methylacetoacetyl-CoA; 2-Methylbut-2-enoyl-CoA; 2-Methylprop-2-enoyl-CoA; (2S,3S)-3-Hydroxy-2-methylbutanoyl-CoA; Branched chain fatty acid; 3-Hydroxyisovaleryl-CoA; (S)-3-Hydroxyisobutyryl-CoA; (S)-3-Hydroxyisobutyrate; (S)-Methylmalonate semialdehyde; Enzyme N6-(lipoyl)lysine; Enzyme N6-(dihydrolipoyl)lysine; 3-Methyl-1-hydroxybutyl-ThPP; [Dihydrolipoyllysine-residue (2-methylpropanoyl)transferase] S-(3-methylbutanoyl)dihydrolipoyllysine; 2-Methyl-1-hydroxypropyl-ThPP; [Dihydrolipoyllysine-residue (2-methylpropanoyl)transferase] S-(2-methylpropanoyl)dihydrolipoyllysine; 2-Methyl-1-hydroxybutyl-ThPP; [Dihydrolipoyllysine-residue (2-methylpropanoyl)transferase] S-(2-methylbutanoyl)dihydrolipoyllysine; (S)-2-Methylbutanoyl-CoA; 3-Hydroxyisovalerate

## Related pathways
Citrate cycle (TCA cycle); Pyrimidine metabolism; Valine, leucine and isoleucine biosynthesis; Propanoate metabolism; Terpenoid backbone biosynthesis
